NAD(+) biosynthesis in Deinococcus proteolyticus MRP

Class: Cofactor biosynthesis. Proteins placed by automatic annotation (unreviewed entries).

Sub-pathway: NAD(+) from deamido-NAD(+) (ammonia route)
Step 1 of 1: NAD(+) synthase (EC 6.3.1.5). Genes: nadE (Deipr_1847, F0RLW9)
  deamido-NAD(+) + NH4(+) + ATP = AMP + diphosphate + NAD(+) + H(+) [RHEA:21188]

Sub-pathway: nicotinate D-ribonucleotide from nicotinate
Step 1 of 1: nicotinate phosphoribosyltransferase (EC 6.3.4.21). Genes: Deipr_0767 (F0RLT5)
  5-phospho-alpha-D-ribose 1-diphosphate + nicotinate + ATP + H2O = nicotinate beta-D-ribonucleotide + ADP + phosphate + diphosphate [RHEA:36163]

Sub-pathway: quinolinate from L-kynurenine
Step 2 of 3: kynureninase (EC 3.7.1.3). Genes: kynU (Deipr_2230, F0RPQ0)
  L-kynurenine + H2O = anthranilate + L-alanine + H(+) [RHEA:16813]
  3-hydroxy-L-kynurenine + H2O = 3-hydroxyanthranilate + L-alanine + H(+) [RHEA:25143]
